Homologous recombination - Porphyromonas gingivalis TDC60
KEGG pathway pgt03440
Organism: Porphyromonas gingivalis TDC60 (Prokaryotes > Bacteria > Bacteroidota > Porphyromonas)
Projected from a reference pathway through KEGG orthologs, so not all of it need apply to this organism.
Class: Genetic Information Processing > Replication and repair

Homologous recombination (HR) is essential for the accurate repair of DNA double-strand breaks (DSBs), potentially lethal lesions. HR takes place in the late S-G2 phase of the cell cycle and involves the generation of a single-stranded region of DNA, followed by strand invasion, formation of a Holliday junction, DNA synthesis using the intact strand as a template, branch migration and resolution. It is investigated that RecA/Rad51 family proteins play a central role. The breast cancer susceptibility protein Brca2 and the RecQ helicase BLM (Bloom syndrome mutated) are tumor suppressors that maintain genome integrity, at least in part, through HR.

## Genes
* recJ (PGTDC60_0336): single-stranded-DNA-specific exonuclease RecJ [K07462; EC 3.1.-.-]
* ssb (PGTDC60_0551): single-stranded binding protein [K03111]
* recF (PGTDC60_1513): DNA replication and repair protein RecF [K03629]
* recO (PGTDC60_0282): DNA repair protein RecO, putative [K03584]
* recR (PGTDC60_1227): recombination protein RecR [K06187]
* recA (PGTDC60_0809): recombinase A [K03553]
* polA (PGTDC60_0100): DNA polymerase I [K02335; EC 2.7.7.7]
* ruvA (PGTDC60_1928): Holliday junction DNA helicase RuvA [K03550]
* ruvB (PGTDC60_1603): Holliday junction DNA helicase RuvB [K03551; EC 5.6.2.4]
* ruvC (PGTDC60_2148): Holliday junction resolvase [K01159; EC 3.1.21.10]
* PGTDC60_0777: hypothetical protein [K03655; EC 5.6.2.4]
* recG (PGTDC60_1464): ATP-dependent DNA helicase RecG [K03655; EC 5.6.2.4]
* PGTDC60_2081: conserved hypothetical protein [K03655; EC 5.6.2.4]
* dnaE (PGTDC60_0035): DNA polymerase III, alpha subunit [K02337; EC 2.7.7.7]
* dnaN (PGTDC60_0116): DNA polymerase III, beta subunit [K02338; EC 2.7.7.7]
* dnaX (PGTDC60_2042): DNA polymerase III, gamma and tau subunits [K02343; EC 2.7.7.7]
* PGTDC60_0871: hypothetical protein [K02340; EC 2.7.7.7]
* PGTDC60_0855: DNA polymerase III, delta prime subunit, putative [K02341; EC 2.7.7.7]
* PGTDC60_0115: putative DNA polymerase III epsilon chain [K02342; EC 2.7.7.7]
* PGTDC60_0502: putative DNA polymerase III epsilon chain [K02342; EC 2.7.7.7]
* priA (PGTDC60_0310): primosomal protein N' [K04066; EC 5.6.2.4]
